Purine and Pyrimidine Biosynthesis in Microbacterium paludicola CC3
Subsystem of EMBL GEMs Microbacterium paludicola CC3, a genome-scale metabolic model of Microbacterium paludicola CC3. It holds 20 reactions and 22 genes.
The model file names no subsystems; reactions are grouped by the subsystem or pathway that their identifiers have in BiGG, VMH, KEGG or MetaCyc, so a group may be only a fragment of its pathway.

- L-Aspartate + GTP + IMP -> N6-(1,2-Dicarboxyethyl)-AMP + GDP + 2 H+ + Phosphate in the cytosol. Adenylosuccinate synthase (EC 6.3.4.4), encoded by WP_023953269.1.
- N6-(1,2-Dicarboxyethyl)-AMP <-> AMP + Fumarate in the cytosol. Adenylsuccinate lyase (EC 4.3.2.2), encoded by WP_071918915.1.
- (S)-2-[5-Amino-1-(5-phospho-D-ribosyl)imidazole-4-carboxamido]succinate <-> 5-Amino-1-(5-Phospho-D-ribosyl)imidazole-4-carboxamide + Fumarate in the cytosol. Adenylosuccinate lyase (EC 4.3.2.2), encoded by WP_071918915.1.
- 10-Formyltetrahydrofolate + 5-Amino-1-(5-Phospho-D-ribosyl)imidazole-4-carboxamide <-> 5-Formamido-1-(5-phospho-D-ribosyl)imidazole-4-carboxamide + 5,6,7,8-Tetrahydrofolate in the cytosol. Phosphoribosylaminoimidazolecarboxamide formyltransferase (EC 2.1.2.3), encoded by WP_023955677.1.
- H2O + IMP <-> 5-Formamido-1-(5-phospho-D-ribosyl)imidazole-4-carboxamide in the cytosol. IMP cyclohydrolase (EC 3.5.4.10), encoded by WP_023955677.1.
- 10-Formyltetrahydrofolate + N1-(5-Phospho-D-ribosyl)glycinamide <-> N2-Formyl-N1-(5-phospho-D-ribosyl)glycinamide + H+ + 5,6,7,8-Tetrahydrofolate in the cytosol. Phosphoribosylglycinamide formyltransferase (EC 2.1.2.2), encoded by WP_023955679.1.
- ATP + N2-Formyl-N1-(5-phospho-D-ribosyl)glycinamide + L-Glutamine + H2O -> ADP + 2-(Formamido)-N1-(5-phospho-D-ribosyl)acetamidine + L-Glutamate + H+ + Phosphate in the cytosol. Phosphoribosylformylglycinamidine synthase (EC 6.3.5.3), encoded by WP_023953134.1 and WP_064955230.1.
- ATP + 2-(Formamido)-N1-(5-phospho-D-ribosyl)acetamidine -> ADP + 5-amino-1-(5-phospho-D-ribosyl)imidazole + 2 H+ + Phosphate in the cytosol. Phosphoribosylaminoimidazole synthase (EC 6.3.3.1), encoded by WP_023953099.1.
- L-Aspartate + Carbamoyl phosphate -> N-Carbamoyl-L-aspartate + H+ + Phosphate in the cytosol. Aspartate carbamoyltransferase (EC 2.1.3.2), encoded by WP_071918064.1.
- (S)-Dihydroorotate + H2O <-> N-Carbamoyl-L-aspartate + H+ in the cytosol. Dihydroorotase (EC 3.5.2.3), encoded by WP_023950594.1.
- ATP + L-Glutamine + H2O + UTP -> ADP + CTP + L-Glutamate + 2 H+ + Phosphate in the cytosol. CTP synthase (glutamine) (EC 6.3.4.2), encoded by WP_071919147.1.
- (S)-Dihydroorotate + Ubiquinone-8 -> Orotate + Ubiquinol-8 in the cytosol. Dihydoorotic acid dehydrogenase (quinone8), encoded by WP_064956839.1.
- Orotidine 5'-phosphate + Diphosphate <-> Orotate + 5-Phospho-alpha-D-ribose 1-diphosphate in the cytosol. Orotate phosphoribosyltransferase (EC 2.4.2.10), encoded by WP_023952782.1.
- L-Glutamine + H2O + 5-Phospho-alpha-D-ribose 1-diphosphate -> L-Glutamate + Diphosphate + 5-Phospho-beta-D-ribosylamine in the cytosol. Glutamine phosphoribosyldiphosphate amidotransferase (EC 2.4.2.14), encoded by WP_023953097.1 or WP_071918352.1.
- ATP + Glycine + 5-Phospho-beta-D-ribosylamine <-> ADP + N1-(5-Phospho-D-ribosyl)glycinamide + H+ + Phosphate in the cytosol. Phosphoribosylglycinamide synthase (EC 6.3.4.13), encoded by WP_071918730.1.
- (S)-Dihydroorotate + Menaquinone 8 -> Menaquinol 8 + Orotate in the cytosol. Dihydroorotic acid (menaquinone-8), encoded by WP_064956839.1.
- H2O + IMP + Nicotinamide adenine dinucleotide -> H+ + Nicotinamide adenine dinucleotide - reduced + Xanthosine 5'-phosphate in the cytosol. IMP dehydrogenase (EC 1.1.1.205), encoded by WP_023954414.1 or (WP_023954414.1 and WP_023955334.1 and WP_071919139.1).
- ATP + L-Glutamine + H2O + Xanthosine 5'-phosphate -> AMP + L-Glutamate + GMP + 2 H+ + Diphosphate in the cytosol. GMP synthase (EC 6.3.5.2), encoded by WP_023954420.1 or WP_064956860.1.
- H+ + Orotidine 5'-phosphate -> CO2 + UMP in the cytosol. Orotidine-5'-phosphate decarboxylase (EC 4.1.1.23), encoded by WP_071918066.1.
- 5-amino-1-(5-phospho-D-ribosyl)imidazole-4-carboxylate + L-Aspartate + ATP -> (S)-2-[5-Amino-1-(5-phospho-D-ribosyl)imidazole-4-carboxamido]succinate + ADP + H+ + Phosphate in the cytosol. Phosphoribosylaminoimidazolesuccinocarboxamide synthase (EC 6.3.2.6), encoded by WP_023953123.1.